Organism: Amborella trichopoda
Source: PlantRegMap
Method: promoter scan with the factor's binding motif, no further support

Genes with the motif in their promoter (163):
evm_27.TU.AmTr_v1.0_scaffold00001.258, evm_27.TU.AmTr_v1.0_scaffold00001.409, evm_27.TU.AmTr_v1.0_scaffold00001.431, evm_27.TU.AmTr_v1.0_scaffold00001.452, evm_27.TU.AmTr_v1.0_scaffold00003.101, evm_27.TU.AmTr_v1.0_scaffold00003.252, evm_27.TU.AmTr_v1.0_scaffold00004.103, evm_27.TU.AmTr_v1.0_scaffold00005.138, evm_27.TU.AmTr_v1.0_scaffold00006.231, evm_27.TU.AmTr_v1.0_scaffold00006.282, evm_27.TU.AmTr_v1.0_scaffold00007.157, evm_27.TU.AmTr_v1.0_scaffold00008.83, evm_27.TU.AmTr_v1.0_scaffold00009.127, evm_27.TU.AmTr_v1.0_scaffold00009.237, evm_27.TU.AmTr_v1.0_scaffold00009.323, evm_27.TU.AmTr_v1.0_scaffold00009.324, evm_27.TU.AmTr_v1.0_scaffold00009.352, evm_27.TU.AmTr_v1.0_scaffold00010.85, evm_27.TU.AmTr_v1.0_scaffold00012.135, evm_27.TU.AmTr_v1.0_scaffold00012.329, evm_27.TU.AmTr_v1.0_scaffold00013.246, evm_27.TU.AmTr_v1.0_scaffold00014.95, evm_27.TU.AmTr_v1.0_scaffold00015.113, evm_27.TU.AmTr_v1.0_scaffold00016.120, evm_27.TU.AmTr_v1.0_scaffold00016.228,
evm_27.TU.AmTr_v1.0_scaffold00016.332, evm_27.TU.AmTr_v1.0_scaffold00016.49, evm_27.TU.AmTr_v1.0_scaffold00017.109, evm_27.TU.AmTr_v1.0_scaffold00017.226, evm_27.TU.AmTr_v1.0_scaffold00017.256, evm_27.TU.AmTr_v1.0_scaffold00017.292, evm_27.TU.AmTr_v1.0_scaffold00017.8, evm_27.TU.AmTr_v1.0_scaffold00017.99, evm_27.TU.AmTr_v1.0_scaffold00018.27, evm_27.TU.AmTr_v1.0_scaffold00018.28, evm_27.TU.AmTr_v1.0_scaffold00018.78, evm_27.TU.AmTr_v1.0_scaffold00019.124, evm_27.TU.AmTr_v1.0_scaffold00019.191, evm_27.TU.AmTr_v1.0_scaffold00019.283, evm_27.TU.AmTr_v1.0_scaffold00019.288, evm_27.TU.AmTr_v1.0_scaffold00019.68, evm_27.TU.AmTr_v1.0_scaffold00020.49, evm_27.TU.AmTr_v1.0_scaffold00021.104, evm_27.TU.AmTr_v1.0_scaffold00022.206, evm_27.TU.AmTr_v1.0_scaffold00022.275, evm_27.TU.AmTr_v1.0_scaffold00022.303, evm_27.TU.AmTr_v1.0_scaffold00022.54, evm_27.TU.AmTr_v1.0_scaffold00022.65, evm_27.TU.AmTr_v1.0_scaffold00022.73, evm_27.TU.AmTr_v1.0_scaffold00023.222,
evm_27.TU.AmTr_v1.0_scaffold00023.52, evm_27.TU.AmTr_v1.0_scaffold00024.20, evm_27.TU.AmTr_v1.0_scaffold00025.245, evm_27.TU.AmTr_v1.0_scaffold00025.296, evm_27.TU.AmTr_v1.0_scaffold00026.128, evm_27.TU.AmTr_v1.0_scaffold00026.65, evm_27.TU.AmTr_v1.0_scaffold00027.54, evm_27.TU.AmTr_v1.0_scaffold00027.56, evm_27.TU.AmTr_v1.0_scaffold00028.108, evm_27.TU.AmTr_v1.0_scaffold00029.298, evm_27.TU.AmTr_v1.0_scaffold00029.366, evm_27.TU.AmTr_v1.0_scaffold00030.123, evm_27.TU.AmTr_v1.0_scaffold00030.86, evm_27.TU.AmTr_v1.0_scaffold00033.58, evm_27.TU.AmTr_v1.0_scaffold00037.140, evm_27.TU.AmTr_v1.0_scaffold00037.30, evm_27.TU.AmTr_v1.0_scaffold00038.227, evm_27.TU.AmTr_v1.0_scaffold00038.8, evm_27.TU.AmTr_v1.0_scaffold00039.28, evm_27.TU.AmTr_v1.0_scaffold00040.115, evm_27.TU.AmTr_v1.0_scaffold00041.104, evm_27.TU.AmTr_v1.0_scaffold00041.212, evm_27.TU.AmTr_v1.0_scaffold00041.221, evm_27.TU.AmTr_v1.0_scaffold00041.252, evm_27.TU.AmTr_v1.0_scaffold00043.31,
evm_27.TU.AmTr_v1.0_scaffold00044.178, evm_27.TU.AmTr_v1.0_scaffold00044.232, evm_27.TU.AmTr_v1.0_scaffold00045.298, evm_27.TU.AmTr_v1.0_scaffold00045.41, evm_27.TU.AmTr_v1.0_scaffold00046.27, evm_27.TU.AmTr_v1.0_scaffold00047.29, evm_27.TU.AmTr_v1.0_scaffold00048.158, evm_27.TU.AmTr_v1.0_scaffold00049.101, evm_27.TU.AmTr_v1.0_scaffold00049.98, evm_27.TU.AmTr_v1.0_scaffold00050.38, evm_27.TU.AmTr_v1.0_scaffold00051.28, evm_27.TU.AmTr_v1.0_scaffold00052.50, evm_27.TU.AmTr_v1.0_scaffold00053.145, evm_27.TU.AmTr_v1.0_scaffold00055.1, evm_27.TU.AmTr_v1.0_scaffold00057.192, evm_27.TU.AmTr_v1.0_scaffold00058.102, evm_27.TU.AmTr_v1.0_scaffold00058.164, evm_27.TU.AmTr_v1.0_scaffold00058.29, evm_27.TU.AmTr_v1.0_scaffold00058.42, evm_27.TU.AmTr_v1.0_scaffold00059.191, evm_27.TU.AmTr_v1.0_scaffold00060.115, evm_27.TU.AmTr_v1.0_scaffold00061.24, evm_27.TU.AmTr_v1.0_scaffold00062.134, evm_27.TU.AmTr_v1.0_scaffold00063.80, evm_27.TU.AmTr_v1.0_scaffold00064.10,
evm_27.TU.AmTr_v1.0_scaffold00065.112, evm_27.TU.AmTr_v1.0_scaffold00065.113, evm_27.TU.AmTr_v1.0_scaffold00066.167, evm_27.TU.AmTr_v1.0_scaffold00066.195, evm_27.TU.AmTr_v1.0_scaffold00066.22, evm_27.TU.AmTr_v1.0_scaffold00067.163, evm_27.TU.AmTr_v1.0_scaffold00068.131, evm_27.TU.AmTr_v1.0_scaffold00068.58, evm_27.TU.AmTr_v1.0_scaffold00070.30, evm_27.TU.AmTr_v1.0_scaffold00070.50, evm_27.TU.AmTr_v1.0_scaffold00071.199, evm_27.TU.AmTr_v1.0_scaffold00071.48, evm_27.TU.AmTr_v1.0_scaffold00077.132, evm_27.TU.AmTr_v1.0_scaffold00077.134, evm_27.TU.AmTr_v1.0_scaffold00077.99, evm_27.TU.AmTr_v1.0_scaffold00078.71, evm_27.TU.AmTr_v1.0_scaffold00079.53, evm_27.TU.AmTr_v1.0_scaffold00080.28, evm_27.TU.AmTr_v1.0_scaffold00081.5, evm_27.TU.AmTr_v1.0_scaffold00083.36, evm_27.TU.AmTr_v1.0_scaffold00085.45, evm_27.TU.AmTr_v1.0_scaffold00087.53, evm_27.TU.AmTr_v1.0_scaffold00099.133, evm_27.TU.AmTr_v1.0_scaffold00099.162, evm_27.TU.AmTr_v1.0_scaffold00099.28,
evm_27.TU.AmTr_v1.0_scaffold00103.92, evm_27.TU.AmTr_v1.0_scaffold00104.27, evm_27.TU.AmTr_v1.0_scaffold00108.39, evm_27.TU.AmTr_v1.0_scaffold00109.90, evm_27.TU.AmTr_v1.0_scaffold00111.113, evm_27.TU.AmTr_v1.0_scaffold00111.116, evm_27.TU.AmTr_v1.0_scaffold00114.58, evm_27.TU.AmTr_v1.0_scaffold00117.62, evm_27.TU.AmTr_v1.0_scaffold00118.6, evm_27.TU.AmTr_v1.0_scaffold00123.12, evm_27.TU.AmTr_v1.0_scaffold00126.47, evm_27.TU.AmTr_v1.0_scaffold00127.22, evm_27.TU.AmTr_v1.0_scaffold00129.53, evm_27.TU.AmTr_v1.0_scaffold00135.21, evm_27.TU.AmTr_v1.0_scaffold00135.52, evm_27.TU.AmTr_v1.0_scaffold00137.40, evm_27.TU.AmTr_v1.0_scaffold00141.41, evm_27.TU.AmTr_v1.0_scaffold00142.45, evm_27.TU.AmTr_v1.0_scaffold00146.21, evm_27.TU.AmTr_v1.0_scaffold00153.39, evm_27.TU.AmTr_v1.0_scaffold00155.61, evm_27.TU.AmTr_v1.0_scaffold00157.12, evm_27.TU.AmTr_v1.0_scaffold00171.36, evm_27.TU.AmTr_v1.0_scaffold00175.12, evm_27.TU.AmTr_v1.0_scaffold00176.14,
evm_27.TU.AmTr_v1.0_scaffold00177.26, evm_27.TU.AmTr_v1.0_scaffold00179.8, evm_27.TU.AmTr_v1.0_scaffold00181.2, evm_27.TU.AmTr_v1.0_scaffold00183.21, evm_27.TU.AmTr_v1.0_scaffold00184.22, evm_27.TU.AmTr_v1.0_scaffold00197.13, evm_27.TU.AmTr_v1.0_scaffold00224.9, evm_27.TU.AmTr_v1.0_scaffold00315.4, evm_27.TU.AmTr_v1.0_scaffold00427.3, evm_27.TU.AmTr_v1.0_scaffold00445.1, evm_27.TU.AmTr_v1.0_scaffold00459.2, evm_27.TU.AmTr_v1.0_scaffold00662.1, evm_27.TU.AmTr_v1.0_scaffold04606.1

Regulon: evm_27.TU.AmTr_v1.0_scaffold00062.234 targets
